Organism: Nereida ignava. Proteins placed by automatic annotation (unreviewed entries).

Sub-pathway: D-ribose 5-phosphate from beta-D-ribopyranose
Step 2 of 2: ribokinase (EC 2.7.1.15). Genes: rbsK (NIG5292_01189, A0A0U1NK78)
  D-ribose + ATP = D-ribose 5-phosphate + ADP + H(+) [RHEA:13697]

Pathway: D-ribose degradation (carbohydrate metabolism) in Nereida ignava.
